# Arachidonic acid metabolism - Oryzias melastigma (Indian medaka)
KEGG pathway oml00590
Organism: Oryzias melastigma (Indian medaka) (Eukaryotes > Animals > Fishes > other Teleostei)
The steps and any description are KEGG's general ones. This genome's genes are matched to them by orthology.
Class: Metabolism > Lipid metabolism

[Reactions]
Phosphatidylcholine <=> Arachidonate. Phosphatidylcholine + H2O <=> 1-Acyl-sn-glycero-3-phosphocholine + Arachidonate (R01317, EC 3.1.1.4). Catalysed by secretory phospholipase A2: pla2g10 (112146623), 112148339, pla2g1b (112148563), proca1 (112150023), pla2g12a (112157025), 112157548, pla2g12b (112161997), 112163319; phospholipase B1, membrane-associated: plb1 (112147510), si:dkey-177p2.18 (112157688); cytosolic phospholipase A2: pla2g4ab (112150852); calcium-independent phospholipase A2: pla2g6 (112137092); HRAS-like suppressor 3: 112138179, 112153756, plaat1l (112156836).
Arachidonate => Prostaglandin G2. Arachidonate + 2 Oxygen <=> Prostaglandin G2 (R01590, EC 1.14.99.1). Catalysed by prostaglandin-endoperoxide synthase 1: ptgs1 (112148723), 112163152; prostaglandin-endoperoxide synthase 2: ptgs2b (112150839).
Prostaglandin G2 => Prostaglandin H2. Prostaglandin H2 + Acceptor + H2O <=> Prostaglandin G2 + Reduced acceptor (R00073, EC 1.14.99.1). Catalysed by prostaglandin-endoperoxide synthase 1: ptgs1, 112163152; prostaglandin-endoperoxide synthase 2: ptgs2b.
Prostaglandin F2alpha => 15-Keto-prostaglandin F2alpha. Prostaglandin F2alpha + NAD+ <=> 15-Keto-prostaglandin F2alpha + NADH + H+ (R02683, EC 1.1.1.141). Catalysed by 15-hydroxyprostaglandin dehydrogenase (NAD): zgc:56585 (112142444), 112142759, 112142761, hpgd (112157398).
Prostaglandin H2 <=> Prostaglandin E2 (R02265, EC 5.3.99.3). Catalysed by microsomal prostaglandin-E synthase 2: ptgesl (112158971); microsomal prostaglandin-E synthase 1: ptges (112163236); cytosolic prostaglandin-E synthase: ptges3b (112159301), ptges3a (112159573).
Prostaglandin E2 => (5Z,13E)-11alpha-Hydroxy-9,15-dioxoprost-5,13-dienoate. Prostaglandin E2 + NAD+ <=> (5Z,13E)-11alpha-Hydroxy-9,15-dioxoprost-5,13-dienoate + NADH + H+ (R02580, EC 1.1.1.141). Catalysed by 15-hydroxyprostaglandin dehydrogenase (NAD): zgc:56585, 112142759, 112142761, hpgd.
(5Z,13E)-11alpha-Hydroxy-9,15-dioxoprost-5,13-dienoate => (5Z)-11alpha-Hydroxy-9,15-dioxoprostanoate. (5Z)-11alpha-Hydroxy-9,15-dioxoprostanoate + NAD+ <=> (5Z,13E)-11alpha-Hydroxy-9,15-dioxoprost-5,13-dienoate + NADH + H+ (R04556, EC 1.3.1.48). Catalysed by prostaglandin reductase 3: 112140486; prostaglandin reductase 1: 112156192, 112156193, 112156194, 112156195; prostaglandin reductase 2: ptgr2 (112147085).
(5Z,13E)-11alpha-Hydroxy-9,15-dioxoprost-5,13-dienoate => (5Z)-11alpha-Hydroxy-9,15-dioxoprostanoate. (5Z)-11alpha-Hydroxy-9,15-dioxoprostanoate + NADP+ <=> (5Z,13E)-11alpha-Hydroxy-9,15-dioxoprost-5,13-dienoate + NADPH + H+ (R04557, EC 1.3.1.48). Catalysed by prostaglandin reductase 3: 112140486; prostaglandin reductase 1: 112156192, 112156193, 112156194, 112156195; prostaglandin reductase 2: ptgr2.
Prostaglandin E2 => Prostaglandin F2alpha. Prostaglandin F2alpha + NADP+ <=> Prostaglandin E2 + NADPH + H+ (R02581, EC 1.1.1.184, 1.1.1.189). Catalysed by carbonyl reductase 1: cbr1 (112161544).
Prostaglandin H2 <=> Prostaglandin D2 (R02266, EC 5.3.99.2). Catalysed by prostaglandin-H2 D-isomerase: zgc:153704 (112140174), 112151488.
Prostaglandin H2 <=> Prostaglandin I2 (R02267, EC 5.3.99.4). Catalysed by prostacyclin synthase: 112144503, 112144760.
Prostaglandin H2 <=> Thromboxane A2 (R02268, EC 5.3.99.5). Catalysed by thromboxane-A synthase: tbxas1 (112152712).
Prostaglandin H2 => Prostaglandin F2alpha. Thioredoxin + Prostaglandin H2 <=> Thioredoxin disulfide + Prostaglandin F2alpha (R09506, EC 1.11.1.20). Catalysed by prostamide/prostaglandin F2alpha synthase: prxl2b (112145312).
Arachidonate => 15(S)-HPETE. Arachidonate + Oxygen <=> 15(S)-HPETE (R01593, EC 1.13.11.33). Catalysed by arachidonate 15-lipoxygenase (second type) / 8-lipoxygenase (S-type): 112137719, 112137720, 112138174, zgc:152891 (112138646), 112141398, 112141399, 112141401, 112157166, 112157253.
15(S)-HPETE => (15S)-15-Hydroxy-5,8,11-cis-13-trans-eicosatetraenoate. 2 Glutathione + 15(S)-HPETE <=> Glutathione disulfide + (15S)-15-Hydroxy-5,8,11-cis-13-trans-eicosatetraenoate + H2O (R07035, EC 1.11.1.12). Catalysed by phospholipid-hydroperoxide glutathione peroxidase: 112147668, gpx4a (112150257).
15(S)-HPETE <=> 15H-11,12-EETA (R07042, EC 1.14.14.1). Catalysed by cytochrome P450 family 2 subfamily J: 112138317, 112150360, 112150361, 112150362, 118597890.
15H-11,12-EETA => 11,12,15-THETA. 15H-11,12-EETA + H2O <=> 11,12,15-THETA (R07044, EC 1.14.14.1). Catalysed by cytochrome P450 family 2 subfamily J: 112138317, 112150360, 112150361, 112150362, 118597890.
15(S)-HPETE <=> 11H-14,15-EETA (R07043, EC 1.14.14.1). Catalysed by cytochrome P450 family 2 subfamily J: 112138317, 112150360, 112150361, 112150362, 118597890.
11H-14,15-EETA => 11,14,15-THETA. 11H-14,15-EETA + H2O <=> 11,14,15-THETA (R07045, EC 1.14.14.1). Catalysed by cytochrome P450 family 2 subfamily J: 112138317, 112150360, 112150361, 112150362, 118597890.
Arachidonate => 5(S)-HPETE. Arachidonate + Oxygen <=> 5(S)-HPETE (R01595, EC 1.13.11.34). Catalysed by arachidonate 5-lipoxygenase: alox5a (112162158).
5(S)-HPETE => Leukotriene A4. 5(S)-HPETE <=> Leukotriene A4 + H2O (R03058, EC 1.13.11.34). Catalysed by arachidonate 5-lipoxygenase: alox5a.
Leukotriene A4 => Leukotriene B4. Leukotriene A4 + H2O <=> Leukotriene B4 (R03057, EC 3.3.2.6). Catalysed by leukotriene-A4 hydrolase: lta4h (112157060).
Leukotriene B4 => 12-Keto-leukotriene B4. Leukotriene B4 + NAD+ <=> 12-Keto-leukotriene B4 + H+ + NADH (R03863, EC 1.3.1.48). Catalysed by prostaglandin reductase 3: 112140486; prostaglandin reductase 1: 112156192, 112156193, 112156194, 112156195; prostaglandin reductase 2: ptgr2.
Leukotriene B4 => 12-Keto-leukotriene B4. Leukotriene B4 + NADP+ <=> 12-Keto-leukotriene B4 + H+ + NADPH (R03864, EC 1.3.1.48). Catalysed by prostaglandin reductase 3: 112140486; prostaglandin reductase 1: 112156192, 112156193, 112156194, 112156195; prostaglandin reductase 2: ptgr2.
Leukotriene A4 => Leukotriene C4. Leukotriene A4 + Glutathione <=> Leukotriene C4 (R03059, EC 4.4.1.20). Catalysed by leukotriene-C4 synthase: ltc4s (112137898).
Leukotriene C4 => Leukotriene D4. Leukotriene C4 + H2O <=> Leukotriene D4 + L-Glutamate (R09875, EC 3.4.19.14). Catalysed by gamma-glutamyltranspeptidase / glutathione hydrolase / leukotriene-C4 hydrolase: ggt1a (112148822), ggt5a (112148895), ggt1b (112162844), ggt5b (112163507), 118597871.
5(S)-HPETE => 5(S)-HETE. 2 Glutathione + 5(S)-HPETE <=> Glutathione disulfide + 5(S)-HETE + H2O (R07034, EC 1.11.1.12). Catalysed by phospholipid-hydroperoxide glutathione peroxidase: 112147668, gpx4a.
Arachidonate => 12(S)-HPETE. Arachidonate + Oxygen <=> 12(S)-HPETE (R01596, EC 1.13.11.31). Catalysed by arachidonate 12-lipoxygenase: alox12 (112155872).
12(S)-HPETE <=> Hepoxilin A3 (R07039, EC 5.4.4.7). Catalysed by hydroperoxy icosatetraenoate dehydratase/isomerase: 112158170.
12(S)-HPETE <=> Hepoxilin B3 (R07040, EC 5.4.4.7). Catalysed by hydroperoxy icosatetraenoate dehydratase/isomerase: 112158170.
12(S)-HPETE => 12(S)-HETE. 2 Glutathione + 12(S)-HPETE <=> Glutathione disulfide + 12(S)-HETE + H2O (R13043, EC 1.11.1.12). Catalysed by phospholipid-hydroperoxide glutathione peroxidase: 112147668, gpx4a.
12(S)-HPETE => 12-OxoETE. 12(S)-HPETE <=> 12-OxoETE + H2O (R13045, EC 4.2.1.152). Catalysed by hydroperoxy icosatetraenoate dehydratase/isomerase: 112158170.
12(R)-HPETE => 12-OxoETE. 12(R)-HPETE <=> 12-OxoETE + H2O (R13044, EC 4.2.1.152). Catalysed by hydroperoxy icosatetraenoate dehydratase/isomerase: 112158170.
Arachidonate => 20-HETE. Arachidonate + [Reduced NADPH---hemoprotein reductase] + Oxygen <=> 20-HETE + [Oxidized NADPH---hemoprotein reductase] + H2O (R07041, EC 1.14.14.80). Catalysed by long-chain fatty acid omega-monooxygenase: cyp2u1 (112157396).
Arachidonate => 19(S)-HETE. Arachidonate + [Reduced NADPH---hemoprotein reductase] + Oxygen <=> 19(S)-HETE + [Oxidized NADPH---hemoprotein reductase] + H2O (R07046, EC 1.14.14.1, 1.14.14.80). Catalysed by cytochrome P450 family 2 subfamily J: 112138317, 112150360, 112150361, 112150362, 118597890; long-chain fatty acid omega-monooxygenase: cyp2u1.
Arachidonate => 14,15-EET. Arachidonate + Oxygen + NADPH + H+ <=> 14,15-EET + NADP+ + H2O (R07048, EC 1.14.14.1). Catalysed by cytochrome P450 family 2 subfamily J: 112138317, 112150360, 112150361, 112150362, 118597890.
14,15-EET => 14,15-DHET. 14,15-EET + H2O <=> 14,15-DHET (R07108, EC 3.3.2.10). Catalysed by soluble epoxide hydrolase / lipid-phosphate phosphatase: ephx2 (112156764).
Arachidonate => 11,12-EET. Arachidonate + Oxygen + NADPH + H+ <=> 11,12-EET + NADP+ + H2O (R07050, EC 1.14.14.1). Catalysed by cytochrome P450 family 2 subfamily J: 112138317, 112150360, 112150361, 112150362, 118597890.
11,12-EET => 11,12-DHET. 11,12-EET + H2O <=> 11,12-DHET (R07109, EC 3.3.2.10). Catalysed by soluble epoxide hydrolase / lipid-phosphate phosphatase: ephx2.
Arachidonate => 8,9-EET. Arachidonate + Oxygen + NADPH + H+ <=> 8,9-EET + NADP+ + H2O (R07051, EC 1.14.14.1). Catalysed by cytochrome P450 family 2 subfamily J: 112138317, 112150360, 112150361, 112150362, 118597890.
8,9-EET => 8,9-DHET. 8,9-EET + H2O <=> 8,9-DHET (R07110, EC 3.3.2.10). Catalysed by soluble epoxide hydrolase / lipid-phosphate phosphatase: ephx2.
Arachidonate => 5,6-EET. Arachidonate + Oxygen + NADPH + H+ <=> 5,6-EET + NADP+ + H2O (R07052, EC 1.14.14.1). Catalysed by cytochrome P450 family 2 subfamily J: 112138317, 112150360, 112150361, 112150362, 118597890.
5,6-EET => 5,6-DHET. 5,6-EET + H2O <=> 5,6-DHET (R07111, EC 3.3.2.10). Catalysed by soluble epoxide hydrolase / lipid-phosphate phosphatase: ephx2.
Arachidonate => 8(S)-HPETE. Arachidonate + Oxygen <=> 8(S)-HPETE (R07053, EC 1.13.11.-). Catalysed by arachidonate 15-lipoxygenase (second type) / 8-lipoxygenase (S-type): 112137719, 112137720, 112138174, zgc:152891, 112141398, 112141399, 112141401, 112157166, 112157253.
